Organism: Macaca mulatta

Receptors in cell-cell communication lists:
- GPC1: listed by ConnectomeDB2025; inferred from the human pair; PMID 10364234
- PLXNA1: listed by ConnectomeDB2025; inferred from the human pair; PMID 25485759
- ROBO1: listed by ConnectomeDB2025; inferred from the human pair; PMID 10433822, 24560577
- ROBO2: listed by ConnectomeDB2025; inferred from the human pair; PMID 30547091

Ligand: SLIT1